Pyrimidine metabolism - Streptomyces coralus
KEGG pathway scoa00240
Organism: Streptomyces coralus (Prokaryotes > Bacteria > Actinomycetota > Streptomyces)
The steps and any description are KEGG's general ones. This genome's genes are matched to them by orthology.
Class: Metabolism > Nucleotide metabolism

Pyrimidine deoxyribonucleotide biosynthesis, UDP => dTTP (module M00938, complete in this genome)
1) UDP => dUDP. dUDP + Thioredoxin disulfide + H2O <=> Thioredoxin + UDP (R02018, EC 1.17.4.1). Catalysed by ribonucleoside-diphosphate reductase alpha chain: QU709_10325, QU709_13380; ribonucleoside-diphosphate reductase beta chain: QU709_13385.
2) dUDP <=> dUTP. ATP + dUDP <=> ADP + dUTP (R02331, EC 2.7.4.6). Catalysed by nucleoside-diphosphate kinase: ndk (QU709_28280).
3) dUTP => dUMP. dUTP + H2O <=> dUMP + Diphosphate (R02100, EC 3.6.1.23). Catalysed by dUTP diphosphatase: dut (QU709_10040).
4) dUMP => dTMP. 5,10-Methylenetetrahydrofolate + dUMP + NADPH + H+ <=> Tetrahydrofolate + dTMP + NADP+ (R06613, EC 2.1.1.148). Catalysed by thymidylate synthase (FAD): thyX (QU709_10665).
5) dTMP => dTDP. ATP + dTMP <=> ADP + dTDP (R02094, EC 2.7.4.9). Catalysed by dTMP kinase: tmk (QU709_18530).
6) dTDP <=> dTTP. ATP + dTDP <=> ADP + dTTP (R02093, EC 2.7.4.6). Catalysed by nucleoside-diphosphate kinase: ndk.

Pyrimidine ribonucleotide biosynthesis, UMP => UDP/UTP,CDP/CTP (module M00052, complete in this genome)
1) UMP <=> UDP. ATP + UMP <=> ADP + UDP (R00158, EC 2.7.4.22). Catalysed by uridylate kinase: pyrH (QU709_11200).
2) UDP <=> UTP. ATP + UDP <=> ADP + UTP (R00156, EC 2.7.4.6). Catalysed by nucleoside-diphosphate kinase: ndk.
3) UTP => CTP. ATP + UTP + Ammonia <=> ADP + Orthophosphate + CTP (R00571, EC 6.3.4.2). Catalysed by CTP synthase: QU709_34400. Alternatively: ATP + UTP + L-Glutamine + H2O <=> ADP + Orthophosphate + CTP + L-Glutamate (R00573, EC 6.3.4.2). Catalysed by CTP synthase: QU709_34400.
4) CTP <=> CDP. ATP + CDP <=> ADP + CTP (R00570, EC 2.7.4.6). Catalysed by nucleoside-diphosphate kinase: ndk.

Deoxyribonucleotide biosynthesis, ADP/GDP/CDP/UDP => dATP/dGTP/dCTP/dUTP (module M00053, complete in this genome)
1) ADP => dADP. dADP + Thioredoxin disulfide + H2O <=> Thioredoxin + ADP (R02017, EC 1.17.4.1). Catalysed by ribonucleoside-diphosphate reductase alpha chain: QU709_10325, QU709_13380; ribonucleoside-diphosphate reductase beta chain: QU709_13385.
2) dADP => dATP. ATP + dADP <=> ADP + dATP (R01137, EC 2.7.4.6). Catalysed by nucleoside-diphosphate kinase: ndk.
3) New starting compound: GDP => dGDP. dGDP + Thioredoxin disulfide + H2O <=> GDP + Thioredoxin (R02019, EC 1.17.4.1). Catalysed by ribonucleoside-diphosphate reductase alpha chain: QU709_10325, QU709_13380; ribonucleoside-diphosphate reductase beta chain: QU709_13385.
4) dGDP => dGTP. ATP + dGDP <=> ADP + dGTP (R01857, EC 2.7.4.6). Catalysed by nucleoside-diphosphate kinase: ndk.
5) New starting compound: CDP => dCDP. dCDP + Thioredoxin disulfide + H2O <=> Thioredoxin + CDP (R02024, EC 1.17.4.1). Catalysed by ribonucleoside-diphosphate reductase alpha chain: QU709_10325, QU709_13380; ribonucleoside-diphosphate reductase beta chain: QU709_13385.
6) dCDP <=> dCTP. ATP + dCDP <=> ADP + dCTP (R02326, EC 2.7.4.6). Catalysed by nucleoside-diphosphate kinase: ndk.
7) New starting compound: UDP => dUDP. Reaction R02018 (QU709_10325, QU709_13380, QU709_13385), as in step 1 of module M00938.
8) dUDP <=> dUTP. Reaction R02331 (ndk), as in step 2 of module M00938.

De novo pyrimidine biosynthesis, glutamine (+ PRPP) => UMP (module M00051, partly present)
1) L-Glutamine => Carbamoyl phosphate. 2 ATP + L-Glutamine + HCO3- + H2O <=> 2 ADP + Orthophosphate + L-Glutamate + Carbamoyl phosphate (R00575, EC 6.3.5.5). Catalysed by carbamoyl-phosphate synthase large subunit: carB (QU709_36315); carbamoyl-phosphate synthase small subunit: carA (QU709_36310).
2) Carbamoyl phosphate => N-Carbamoyl-L-aspartate. Carbamoyl phosphate + L-Aspartate <=> Orthophosphate + N-Carbamoyl-L-aspartate (R01397, EC 2.1.3.2). Catalysed by aspartate carbamoyltransferase catalytic subunit: QU709_36295.
3) N-Carbamoyl-L-aspartate <=> (S)-Dihydroorotate. (S)-Dihydroorotate + H2O <=> N-Carbamoyl-L-aspartate (R01993, EC 3.5.2.3). Catalysed by dihydroorotase: QU709_36300.
4) (S)-Dihydroorotate <=> Orotate. (S)-Dihydroorotate + Quinone <=> Orotate + Hydroquinone (R01868, EC 1.3.5.2). Catalysed by dihydroorotate dehydrogenase: QU709_36320.
5) Orotate + 5-Phospho-alpha-D-ribose 1-diphosphate <=> Orotidine 5'-phosphate. Orotidine 5'-phosphate + Diphosphate <=> Orotate + 5-Phospho-alpha-D-ribose 1-diphosphate (R01870, EC 2.4.2.10). Catalysed by orotate phosphoribosyltransferase: pyrE (QU709_19135).
6) Orotidine 5'-phosphate => UMP. Orotidine 5'-phosphate <=> UMP + CO2 (R00965, EC 4.1.1.23). Catalysed by orotidine-5'-phosphate decarboxylase: pyrF (QU709_36325).

Pyrimidine degradation, uracil => beta-alanine, thymine => 3-aminoisobutanoate (module M00046, partly present)
1) Uracil <=> 5,6-Dihydrouracil. Reaction R00978 or R00977. No gene is listed for this step.
2) 5,6-Dihydrouracil <=> 3-Ureidopropionate. 5,6-Dihydrouracil + H2O <=> 3-Ureidopropionate (R02269, EC 3.5.2.2). Catalysed by dihydropyrimidinase: hydA (QU709_07380).
3) 3-Ureidopropionate => beta-Alanine. 3-Ureidopropionate + H2O <=> beta-Alanine + CO2 + Ammonia (R00905, EC 3.5.1.6). Catalysed by beta-ureidopropionase: QU709_07385, QU709_07400; beta-ureidopropionase / N-carbamoyl-L-amino-acid hydrolase: QU709_25540.
4) New starting compound: Thymine <=> (R)-5,6-Dihydrothymine. Reaction R01415 or R11026. No gene is listed for this step.
5) (R)-5,6-Dihydrothymine <=> (R)-3-Ureidoisobutyrate. (R)-5,6-Dihydrothymine + H2O <=> (R)-3-Ureidoisobutyrate (R03055, EC 3.5.2.2). Catalysed by dihydropyrimidinase: hydA.
6) (R)-3-Ureidoisobutyrate => (R)-3-Amino-2-methylpropanoate. (R)-3-Ureidoisobutyrate + H2O <=> (R)-3-Amino-2-methylpropanoate + CO2 + Ammonia (R04666, EC 3.5.1.6). Catalysed by beta-ureidopropionase: QU709_07385, QU709_07400; beta-ureidopropionase / N-carbamoyl-L-amino-acid hydrolase: QU709_25540.

Further reactions
Uracil => (Z)-3-Ureidoacrylate peracid. Uracil + Reduced FMN + Oxygen <=> (Z)-3-Ureidoacrylate peracid + FMN (R09936, EC 1.14.99.46). Catalysed by pyrimidine oxygenase: rutA (QU709_10425), QU709_29945.
3-Oxopropanoate => 3-Hydroxypropanoate. 3-Hydroxypropanoate + NADP+ <=> 3-Oxopropanoate + NADPH + H+ (R09289, EC 1.1.1.-). Catalysed by 3-hydroxypropanoate dehydrogenase: QU709_14210, QU709_14340.
Uracil => UMP. UMP + Diphosphate <=> Uracil + 5-Phospho-alpha-D-ribose 1-diphosphate (R00966, EC 2.4.2.9). Catalysed by uracil phosphoribosyltransferase: upp (QU709_03995), upp (QU709_21760); pyrimidine operon attenuation protein / uracil phosphoribosyltransferase: pyrR (QU709_36290).
UMP => Uridine. UMP + H2O <=> Uridine + Orthophosphate (R00963, EC 3.1.3.5). Catalysed by 5'-nucleotidase: QU709_22695; 5'-nucleotidase: QU709_26785.
Uridine => UMP. ATP + Uridine <=> ADP + UMP (R00964, EC 2.7.1.48). Catalysed by uridine kinase: QU709_15205.
Uracil <=> Pseudouridine 5'-phosphate. Uracil + D-Ribose 5-phosphate <=> Pseudouridine 5'-phosphate + H2O (R01055, EC 4.2.1.70). Catalysed by pseudouridylate synthase: QU709_03985, QU709_09970, QU709_33130.
Uridine => UMP. UTP + Uridine <=> UDP + UMP (R00967). Catalysed by uridine kinase: QU709_15205.
Uridine => UMP. GTP + Uridine <=> GDP + UMP (R00968, EC 2.7.1.48). Catalysed by uridine kinase: QU709_15205.
Uridine => UMP. ITP + Uridine <=> IDP + UMP (R00970). Catalysed by uridine kinase: QU709_15205.
Uridine <=> Uracil. Uridine + Orthophosphate <=> Uracil + alpha-D-Ribose 1-phosphate (R01876, EC 2.4.2.3). Catalysed by uridine phosphorylase: QU709_35215.
Uridine => UMP. dGTP + Uridine <=> dGDP + UMP (R01880). Catalysed by uridine kinase: QU709_15205.
Uridine => UMP. dTTP + Uridine <=> dTDP + UMP (R02097). Catalysed by uridine kinase: QU709_15205.
Uridine => UMP. dCTP + Uridine <=> dCDP + UMP (R02327). Catalysed by uridine kinase: QU709_15205.
Uridine => UMP. dUTP + Uridine <=> dUDP + UMP (R02332). Catalysed by uridine kinase: QU709_15205.
dUMP => dUDP. ATP + dUMP <=> ADP + dUDP (R02098, EC 2.7.4.9). Catalysed by dTMP kinase: tmk.
dUMP => Deoxyuridine. dUMP + H2O <=> Deoxyuridine + Orthophosphate (R02102, EC 3.1.3.5). Catalysed by 5'-nucleotidase: QU709_22695; 5'-nucleotidase: QU709_26785.
Deoxyuridine => dUMP. ATP + Deoxyuridine <=> ADP + dUMP (R02099, EC 2.7.1.21). Catalysed by thymidine kinase: QU709_10115.
Deoxyuridine <=> Uracil. Deoxyuridine + Orthophosphate <=> Uracil + 2-Deoxy-D-ribose 1-phosphate (R02484, EC 2.4.2.3, 2.4.2.4). Catalysed by uridine phosphorylase: QU709_35215; thymidine phosphorylase: QU709_15285.
dTMP => Thymidine. dTMP + H2O <=> Thymidine + Orthophosphate (R01569, EC 3.1.3.5). Catalysed by 5'-nucleotidase: QU709_22695; 5'-nucleotidase: QU709_26785.
Thymidine => dTMP. ATP + Thymidine <=> ADP + dTMP (R01567, EC 2.7.1.21). Catalysed by thymidine kinase: QU709_10115.
Thymidine <=> Thymine + 2-Deoxy-D-ribose 1-phosphate. Thymidine + Orthophosphate <=> Thymine + 2-Deoxy-D-ribose 1-phosphate (R01570, EC 2.4.2.4). Catalysed by thymidine phosphorylase: QU709_15285.
dTTP => dTMP. dTTP + H2O <=> dTMP + Diphosphate (R11323, EC 3.6.1.-). Catalysed by nucleoside triphosphate pyrophosphatase: QU709_15125.
UTP => UMP. UTP + H2O <=> UMP + Diphosphate (R00662, EC 3.6.1.-). Catalysed by nucleoside triphosphate pyrophosphatase: QU709_15125.
CTP => CMP. CTP + H2O <=> CMP + Diphosphate (R00515, EC 3.6.1.-). Catalysed by nucleoside triphosphate pyrophosphatase: QU709_15125.
Cytosine => Uracil. Cytosine + H2O <=> Uracil + Ammonia (R00974, EC 3.5.4.1). Catalysed by cytosine/creatinine deaminase: QU709_16760; cytosine/creatinine deaminase: QU709_17380.
Cytidine => CMP. ATP + Cytidine <=> ADP + CMP (R00513, EC 2.7.1.48). Catalysed by uridine kinase: QU709_15205.
CMP => Cytidine. CMP + H2O <=> Cytidine + Orthophosphate (R00511, EC 3.1.3.5). Catalysed by 5'-nucleotidase: QU709_22695; 5'-nucleotidase: QU709_26785.
Cytidine => CMP. UTP + Cytidine <=> UDP + CMP (R00516). Catalysed by uridine kinase: QU709_15205.
CMP <=> CDP. ATP + CMP <=> ADP + CDP (R00512, EC 2.7.4.25). Catalysed by CMP/dCMP kinase: cmk (QU709_34495).
dCMP => Deoxycytidine. dCMP + H2O <=> Deoxycytidine + Orthophosphate (R01664, EC 3.1.3.5). Catalysed by 5'-nucleotidase: QU709_22695; 5'-nucleotidase: QU709_26785.
dCMP <=> dCDP. ATP + dCMP <=> ADP + dCDP (R01665, EC 2.7.4.25). Catalysed by CMP/dCMP kinase: cmk.
2'-Deoxy-5-hydroxymethylcytidine-5'-diphosphate => 2'-Deoxy-5-hydroxymethylcytidine-5'-triphosphate. 2'-Deoxy-5-hydroxymethylcytidine-5'-diphosphate + ATP <=> 2'-Deoxy-5-hydroxymethylcytidine-5'-triphosphate + ADP (R00139, EC 2.7.4.6). Catalysed by nucleoside-diphosphate kinase: ndk.
Deoxycytidine => Deoxyuridine. Deoxycytidine + H2O <=> Deoxyuridine + Ammonia (R02485, EC 3.5.4.5). Catalysed by cytidine deaminase: QU709_15290, QU709_31515.
dCTP => dUTP. dCTP + H2O <=> dUTP + Ammonia (R02325, EC 3.5.4.13). Catalysed by dCTP deaminase: dcd (QU709_19480).
Cytidine => CMP. GTP + Cytidine <=> GDP + CMP (R00517, EC 2.7.1.48). Catalysed by uridine kinase: QU709_15205.
Cytidine => CMP. dATP + Cytidine <=> dADP + CMP (R01548). Catalysed by uridine kinase: QU709_15205.
Cytidine => Uridine. Cytidine + H2O <=> Uridine + Ammonia (R01878, EC 3.5.4.5). Catalysed by cytidine deaminase: QU709_15290, QU709_31515.
Cytidine => CMP. dGTP + Cytidine <=> dGDP + CMP (R02091). Catalysed by uridine kinase: QU709_15205.
Cytidine => CMP. dCTP + Cytidine <=> dCDP + CMP (R02371). Catalysed by uridine kinase: QU709_15205.
Cytidine => CMP. dUTP + Cytidine <=> dUDP + CMP (R02372). Catalysed by uridine kinase: QU709_15205.
5-Methylcytosine => Thymine. 5-Methylcytosine + H2O <=> Thymine + Ammonia (R01411, EC 3.5.4.1). Catalysed by cytosine/creatinine deaminase: QU709_16760; cytosine/creatinine deaminase: QU709_17380.
2',3'-Cyclic UMP => 3'-UMP. 2',3'-Cyclic UMP + H2O <=> 3'-UMP (R03538, EC 3.1.4.16). Catalysed by 2',3'-cyclic-nucleotide 2'-phosphodiesterase / 3'-nucleotidase: QU709_18995, QU709_32795.
3'-UMP => Uridine. 3'-UMP + H2O <=> Uridine + Orthophosphate (R01877, EC 3.1.3.6). Catalysed by 2',3'-cyclic-nucleotide 2'-phosphodiesterase / 3'-nucleotidase: QU709_18995, QU709_32795.
2',3'-Cyclic CMP => 3'-CMP. 2',3'-Cyclic CMP + H2O <=> 3'-CMP (R03929, EC 3.1.4.16). Catalysed by 2',3'-cyclic-nucleotide 2'-phosphodiesterase / 3'-nucleotidase: QU709_18995, QU709_32795.
3'-CMP => Cytidine. 3'-CMP + H2O <=> Cytidine + Orthophosphate (R02370, EC 3.1.3.6). Catalysed by 2',3'-cyclic-nucleotide 2'-phosphodiesterase / 3'-nucleotidase: QU709_18995, QU709_32795.

Modules complete in this genome
Pyrimidine ribonucleotide biosynthesis, UMP => UDP/UTP,CDP/CTP (M00052)
Deoxyribonucleotide biosynthesis, ADP/GDP/CDP/UDP => dATP/dGTP/dCTP/dUTP (M00053)
Pyrimidine deoxyribonucleotide biosynthesis, UDP => dTTP (M00938)
